AGORA2 Pseudomonas otitidis LNU E 001: Terpenoid backbone biosynthesis
Organism: Pseudomonas otitidis LNU E 001
14 reactions and 8 genes.
Reactions are grouped by the subsystem they have in other AGORA2 strains.

reaction | equation | compartment | EC | gene rule | PMID
1-deoxy-D-xylulose 5-phosphate synthase | Glyceraldehyde 3-phosphate + H+ + Pyruvate -> CO2 + 1-deoxy-D-xylulose 5-phosphate | cytoplasm | 4.1.3.37 | CR65_RS0126740 | -
1-deoxy-D-xylulose reductoisomerase, reversible | 1-deoxy-D-xylulose 5-phosphate + H+ + NADPH <-> 2-C-methyl-D-erythritol 4-phosphate + NADP+ | cytoplasm | 1.1.1.267 | CR65_RS0120350 | -
2-C-methyl-D-erythritol 4-phosphate cytidylyltransferase | 2-C-methyl-D-erythritol 4-phosphate + CTP + H+ -> 4-(cytidine 5-diphospho)-2-C-methyl-D-erythritol + Diphosphate | cytoplasm | 2.7.7.60 | CR65_RS0120435 | -
4-(cytidine 5-diphospho)-2-C-methyl-D-erythritol kinase | 4-(cytidine 5-diphospho)-2-C-methyl-D-erythritol + ATP -> 2-phospho-4-(cytidine 5-diphospho)-2-C-methyl-D-erythritol + ADP + H+ | cytoplasm | 2.7.1.148 | CR65_RS0118345 | -
2-C-methyl-D-erythritol 2,4-cyclodiphosphate synthase | 2-phospho-4-(cytidine 5-diphospho)-2-C-methyl-D-erythritol -> 2-C-methyl-D-erythritol 2,4-cyclodiphosphate + CMP | cytoplasm | 4.6.1.12 | CR65_RS0120465 | -
2C-methyl-D-erythritol 2,4 cyclodiphosphate dehydratase | 2-C-methyl-D-erythritol 2,4-cyclodiphosphate + NADH -> 1-hydroxy-2-methyl-2-(E)-butenyl 4-diphosphate + H2O + NAD+ | cytoplasm | 1.17.7.1 | CR65_RS0119520 | -
1-hydroxy-2-methyl-2-(E)-butenyl 4-diphosphate reductase (dmpp) | 1-hydroxy-2-methyl-2-(E)-butenyl 4-diphosphate + H+ + NADH -> Dimethylallyl diphosphate + H2O + NAD+ | cytoplasm | 1.17.1.2 | CR65_RS0117750 | -
4-hydroxy-3-methylbut-2-enyl diphosphate reductase (NADP), reversible | 1-hydroxy-2-methyl-2-(E)-butenyl 4-diphosphate + H+ + NADPH <-> Dimethylallyl diphosphate + H2O + NADP+ | cytoplasm | 1.17.1.2 | CR65_RS0117750 | -
1-hydroxy-2-methyl-2-(E)-butenyl 4-diphosphate reductase (ipdp) | 1-hydroxy-2-methyl-2-(E)-butenyl 4-diphosphate + H+ + NADH -> H2O + Isopentenyl diphosphate + NAD+ | cytoplasm | 1.17.1.2 | CR65_RS0117750 | -
all-trans-Heptaprenyltransferase | all-trans-Heptaprenyl diphosphate + Isopentenyl diphosphate -> all-trans-Octaprenyl diphosphate + Diphosphate | cytoplasm | 2.5.1.90 | - | -
trans-hexaprenyltranstransferase | all-trans-Hexaprenyl diphosphate + Isopentenyl diphosphate -> all-trans-Heptaprenyl diphosphate + Diphosphate | cytoplasm | 2.5.1.30 | - | -
Hexaprenyl-pyrophosphate-synthase | Farnesyl diphosphate + 3 Isopentenyl diphosphate -> all-trans-Hexaprenyl diphosphate + 3 Diphosphate | cytoplasm | 2.5.1.83 | - | -
isopentenyl-diphosphateNAD(P)+ oxidoreductase | 1-hydroxy-2-methyl-2-(E)-butenyl 4-diphosphate + H+ + NADPH -> H2O + Isopentenyl diphosphate + NADP+ | cytoplasm | 1.17.1.2 | CR65_RS0117750 | -
solanesyl-diphosphate:4-hydroxybenzoate nonaprenyltransferase | 4-hydroxybenzoate + all-trans-Nonaprenyl diphosphate; solanesyl diphosphate <-> Nonaprenyl-4-hydroxybenzoate + Diphosphate | cytoplasm | - | CR65_RS0126550 | -

Genes: CR65_RS0118345, CR65_RS0117750, CR65_RS0120350, CR65_RS0126740, CR65_RS0119520, CR65_RS0120465, CR65_RS0120435, CR65_RS0126550